Organism: Mus musculus (translated from human by orthology)
Evidence: text mining, prediction, high-throughput screens or automatic expansion of pathway diagrams; not curated as such by hand

Text-mined or predicted regulation:
1. Transcription factors without a cited paper, each regulates transcription of [this gene product]: Ets1 [PAZAR, DoRothEA confidence D]

Target: F2rl2
Identifier: O08675
Protein name: Proteinase-activated receptor 3